A KEGG organism pathway
Organism: Mycolicibacterium sp. HK-90 (Prokaryotes > Bacteria > Actinomycetota > Mycolicibacterium)
Genes are placed on KEGG's reference pathway by orthology. The organism may not use every step.

[Reactions]
  Urea => CO2. Urea + H2O <=> CO2 + 2 Ammonia (R00131, EC 3.5.1.5). Catalysed by urease subunit alpha: QU592_16965; urease subunit beta: QU592_16970; urease subunit gamma: QU592_16975.
  Urea => Urea-1-carboxylate. ATP + Urea + HCO3- <=> ADP + Orthophosphate + Urea-1-carboxylate (R00774, EC 6.3.4.6). Catalysed by urea/guanidine carboxylase: QU592_10105.
  Urea-1-carboxylate => CO2. Urea-1-carboxylate + H2O <=> 2 CO2 + 2 Ammonia (R00005, EC 3.5.1.54). Catalysed by allophanate hydrolase: atzF (QU592_10110).
  Urea => HCO3-. Urea + 2 H2O <=> HCO3- + 2 Ammonia (R13420, EC 3.5.1.5). Catalysed by urease subunit alpha: QU592_16965; urease subunit beta: QU592_16970; urease subunit gamma: QU592_16975.
  Biuret => Urea-1-carboxylate. Biuret + H2O <=> Urea-1-carboxylate + Ammonia (R05563, EC 3.5.1.84). Catalysed by biuret amidohydrolase: QU592_28855.
  ATP + Guanidine + HCO3- <=> ADP + Orthophosphate + Carboxyguanidine (R13626, EC 6.3.4.26). Catalysed by urea/guanidine carboxylase: QU592_10105.

This pathway is Atrazine degradation - Mycolicibacterium sp. HK-90.
KEGG pathway myh00791
Class: Metabolism > Xenobiotics biodegradation and metabolism
